N(7)-methylguanine-tRNA biosynthesis in Salipiger abyssi

Class: tRNA modification. Proteins placed by automatic annotation (unreviewed entries).

Member: tRNA (guanine(46)-N(7))-methyltransferase (EC 2.1.1.33). Genes: trmB (Ga0080574_TMP4781, A0A1P8V0G6)
  guanosine(46) in tRNA + S-adenosyl-L-methionine = N(7)-methylguanosine(46) in tRNA + S-adenosyl-L-homocysteine [RHEA:42708]
